Endocrine and other factor-regulated calcium reabsorption - Capricornis sumatraensis (Sumatran serow)
KEGG pathway csum04961
Organism: Capricornis sumatraensis (Sumatran serow) (Eukaryotes > Animals > Mammals > Artiodactyla)
Projected from a reference pathway through KEGG orthologs, so not all of it need apply to this organism.
Class: Organismal Systems > Excretory system

Interactions and regulation (reference wiring, genes placed by orthology):
Key: -> activation, -| inhibition, => induced expression, =| repressed expression, --- binding, -+- dissociation, ..> indirect effect, -/- lost interaction, ... state change.
PTH -> PTH1R
PTH1R -> GNAS/138091473 [GNAS]
GNAS/138091473 [GNAS] -> ADCY6/ADCY9
ADCY6/ADCY9 -> 3',5'-Cyclic AMP
3',5'-Cyclic AMP -> PRKACB/PRKACA
Calcitriol --- VDR
VDR => CALB1; SLC8A3/SLC8A1/SLC8A2
Estradiol-17beta --- ESR1
ESR1 => CALB1; ATP2B3 group (ATP2B3, ATP2B1, ATP2B2, ATP2B4, 138090711 [ATP2B]); SLC8A3/SLC8A1/SLC8A2
KL -> ATP1A1 group (ATP1A1, ATP1A3, ATP1B4, ATP1B3, ATP1B2, ATP1B1, FXYD2, 138074251 [ATP1A], 138074429 [ATP1A])
ATP1A1 group -> SLC8A3/SLC8A1/SLC8A2 (indirect effect)
KLK1 -> BDKRB2
BDKRB2 -> GNAQ
GNAQ -> PLCB2 group (PLCB2, PLCB3, PLCB1, PLCB4)
PLCB2 group -> Diacylglycerol
Diacylglycerol -> PRKCA/PRKCB/PRKCG
Calcium cation --- CALB1
Calcium cation -+- CALB1

Genes:
KLK1 (138096365): tissue kallikrein [K01325; EC 3.4.21.35]
DNM1 (138077790): dynamin 1/3 [K01528; EC 3.6.5.5]
DNM3 (138090859): dynamin 1/3 [K01528; EC 3.6.5.5]
FXYD2 (138092377): sodium/potassium-transporting ATPase subunit gamma (FXYD domain-containing ion transport regulator 2) [K01538]
ATP1A1 (138073115): sodium/potassium-transporting ATPase subunit alpha [K01539; EC 7.2.2.13]
138074251: sodium/potassium-transporting ATPase subunit alpha [K01539; EC 7.2.2.13]
138074429: sodium/potassium-transporting ATPase subunit alpha [K01539; EC 7.2.2.13]
ATP1A3 (138096817): sodium/potassium-transporting ATPase subunit alpha [K01539; EC 7.2.2.13]
ATP1B4 (138071456): sodium/potassium-transporting ATPase subunit beta [K01540]
ATP1B3 (138083234): sodium/potassium-transporting ATPase subunit beta [K01540]
ATP1B2 (138084234): sodium/potassium-transporting ATPase subunit beta [K01540]
ATP1B1 (138090347): sodium/potassium-transporting ATPase subunit beta [K01540]
PRKCA (138084383): classical protein kinase C alpha type [K02677; EC 2.7.11.13]
BDKRB2 (138095486): bradykinin receptor B2 [K03916]
PRKACB (138071678): protein kinase A [K04345; EC 2.7.11.11]
PRKACA (138085928): protein kinase A [K04345; EC 2.7.11.11]
PTH1R (138086999): parathyroid hormone receptor 1 [K04585]
GNAS (138091471): guanine nucleotide-binding protein G(s) subunit alpha [K04632]
138091473: guanine nucleotide-binding protein G(s) subunit alpha [K04632]
GNAQ (138080830): guanine nucleotide-binding protein G(q) subunit alpha [K04634]
CLTA (138080936): clathrin light chain A [K04644]
CLTB (138085466): clathrin light chain B [K04645]
CLTC (138084224): clathrin heavy chain [K04646]
PTH (138093279): parathyroid hormone [K05261]
SLC8A3 (138073164): solute carrier family 8 (sodium/calcium exchanger) [K05849]
SLC8A1 (138079298): solute carrier family 8 (sodium/calcium exchanger) [K05849]
SLC8A2 (138096171): solute carrier family 8 (sodium/calcium exchanger) [K05849]
ATP2B3 (138071238): P-type Ca2+ transporter type 2B [K05850; EC 7.2.2.10]
ATP2B1 (138077786): P-type Ca2+ transporter type 2B [K05850; EC 7.2.2.10]
ATP2B2 (138087237): P-type Ca2+ transporter type 2B [K05850; EC 7.2.2.10]
ATP2B4 (138090686): P-type Ca2+ transporter type 2B [K05850; EC 7.2.2.10]
138090711: P-type Ca2+ transporter type 2B [K05850; EC 7.2.2.10]
PLCB2 (138074402): phosphatidylinositol phospholipase C, beta [K05858; EC 3.1.4.11]
PLCB3 (138082666): phosphatidylinositol phospholipase C, beta [K05858; EC 3.1.4.11]
PLCB1 (138091567): phosphatidylinositol phospholipase C, beta [K05858; EC 3.1.4.11]
PLCB4 (138091774): phosphatidylinositol phospholipase C, beta [K05858; EC 3.1.4.11]
RAB11A (138072741): Ras-related protein Rab-11A [K07904]
ADCY6 (138079008): adenylate cyclase 6 [K08046; EC 4.6.1.1]
ADCY9 (138076827): adenylate cyclase 9 [K08049; EC 4.6.1.1]
VDR (138078999): vitamin D3 receptor [K08539]
ESR1 (138089679): estrogen receptor alpha [K08550]
AP2A2 (138084358): AP-2 complex subunit alpha [K11824]
AP2A1 (138096527): AP-2 complex subunit alpha [K11824]
AP2B1 (138083772): AP-2 complex subunit beta-1 [K11825]
AP2M1 (138090285): AP-2 complex subunit mu-1 [K11826]
AP2S1 (138096224): AP-2 complex subunit sigma-1 [K11827]
KL (138088940): klotho [K14756; EC 3.2.1.31]
CALB1 (138088530): calbindin [K14757]
PRKCB (138077147): classical protein kinase C beta type [K19662; EC 2.7.11.13]
PRKCG (138095850): classical protein kinase C gamma type [K19663; EC 2.7.11.13]
DNM2 (138085430): dynamin 2 [K23484; EC 3.6.5.5]
